Valine, leucine and isoleucine degradation - Streptomyces genisteinicus
KEGG pathway sgj00280
Organism: Streptomyces genisteinicus (Prokaryotes > Bacteria > Actinomycetota > Streptomyces)
Projected from a reference pathway through KEGG orthologs, so not all of it need apply to this organism.
Class: Metabolism > Amino acid metabolism

## Propanoyl-CoA metabolism, propanoyl-CoA => succinyl-CoA (module M00741, complete in this genome)
1. Propanoyl-CoA => (S)-Methylmalonyl-CoA. ATP + Propanoyl-CoA + HCO3- <=> ADP + Orthophosphate + (S)-Methylmalonyl-CoA (R01859, EC 6.4.1.3). Catalysed by propionyl-CoA carboxylase alpha subunit: IAG43_13480; propionyl-CoA carboxylase beta subunit: IAG43_19890; acetyl-CoA/propionyl-CoA/long-chain acyl-CoA carboxylase, biotin carboxylase, biotin carboxyl carrier protein: IAG43_11090, IAG43_19860.
2. (S)-Methylmalonyl-CoA <=> (R)-Methylmalonyl-CoA. (R)-Methylmalonyl-CoA <=> (S)-Methylmalonyl-CoA (R02765, EC 5.1.99.1). Catalysed by methylmalonyl-CoA/ethylmalonyl-CoA epimerase: mce (IAG43_22030).
3. (R)-Methylmalonyl-CoA <=> Succinyl-CoA (R00833, EC 5.4.99.2). Catalysed by methylmalonyl-CoA mutase: IAG43_02440, scpA (IAG43_02445); methylmalonyl-CoA mutase, N-terminal domain: IAG43_19645.

## Leucine degradation, leucine => acetoacetate + acetyl-CoA (module M00036, partly present)
1. L-Leucine <=> 4-Methyl-2-oxopentanoate. L-Leucine + 2-Oxoglutarate <=> 4-Methyl-2-oxopentanoate + L-Glutamate (R01090, EC 2.6.1.42). Catalysed by branched-chain amino acid aminotransferase: IAG43_22785, IAG43_29455, IAG43_05065.
2. 4-Methyl-2-oxopentanoate + Enzyme N6-(lipoyl)lysine => [Dihydrolipoyllysine-residue (2-methylpropanoyl)transferase] S-(3-methylbutanoyl)dihydrolipoyllysine. 4-Methyl-2-oxopentanoate + Thiamin diphosphate <=> 3-Methyl-1-hydroxybutyl-ThPP + CO2 (R07601, EC 1.2.4.4). Catalysed by 2-oxoisovalerate dehydrogenase E1 component subunit alpha: pdhA (IAG43_16080), pdhA (IAG43_16165); 2-oxoisovalerate dehydrogenase E1 component subunit beta: IAG43_16085, IAG43_16170. Then: 3-Methyl-1-hydroxybutyl-ThPP + Enzyme N6-(lipoyl)lysine <=> [Dihydrolipoyllysine-residue (2-methylpropanoyl)transferase] S-(3-methylbutanoyl)dihydrolipoyllysine + Thiamin diphosphate (R07602, EC 1.2.4.4). Catalysed by 2-oxoisovalerate dehydrogenase E1 component subunit alpha: pdhA; 2-oxoisovalerate dehydrogenase E1 component subunit beta: IAG43_16085, IAG43_16170.
3. [Dihydrolipoyllysine-residue (2-methylpropanoyl)transferase] S-(3-methylbutanoyl)dihydrolipoyllysine => 3-Methylbutanoyl-CoA + Enzyme N6-(dihydrolipoyl)lysine. 3-Methylbutanoyl-CoA + Enzyme N6-(dihydrolipoyl)lysine <=> CoA + [Dihydrolipoyllysine-residue (2-methylpropanoyl)transferase] S-(3-methylbutanoyl)dihydrolipoyllysine (R04097, EC 2.3.1.168). Catalysed by 2-oxoisovalerate dehydrogenase E2 component (dihydrolipoyl transacylase): IAG43_16090, IAG43_16175.
4. Enzyme N6-(dihydrolipoyl)lysine => Enzyme N6-(lipoyl)lysine. Enzyme N6-(dihydrolipoyl)lysine + NAD+ <=> Enzyme N6-(lipoyl)lysine + NADH + H+ (R07618, EC 1.8.1.4). Catalysed by dihydrolipoyl dehydrogenase: lpdA (IAG43_08360).
5. From the product of step 3: 3-Methylbutanoyl-CoA => 3-Methylcrotonyl-CoA. 3-Methylbutanoyl-CoA + FAD <=> 3-Methylcrotonyl-CoA + FADH2 (R04095, EC 1.3.8.7). Catalysed by acyl-CoA dehydrogenase: IAG43_11045, IAG43_24795, IAG43_32110, IAG43_05850, IAG43_25345.
6. 3-Methylcrotonyl-CoA => 3-Methylglutaconyl-CoA. ATP + 3-Methylcrotonyl-CoA + HCO3- <=> ADP + Orthophosphate + 3-Methylglutaconyl-CoA (R04138, EC 6.4.1.4). Catalysed by 3-methylcrotonyl-CoA carboxylase beta subunit: IAG43_11085.
7. 3-Methylglutaconyl-CoA <=> (S)-3-Hydroxy-3-methylglutaryl-CoA. Reaction R02085. No gene is listed for this step.
8. (S)-3-Hydroxy-3-methylglutaryl-CoA => Acetoacetate. (S)-3-Hydroxy-3-methylglutaryl-CoA <=> Acetyl-CoA + Acetoacetate (R01360, EC 4.1.3.4). Catalysed by hydroxymethylglutaryl-CoA lyase: IAG43_11095.

## Further reactions
3-Methyl-2-oxobutanoic acid + Thiamin diphosphate => 2-Methyl-1-hydroxypropyl-ThPP. 3-Methyl-2-oxobutanoic acid + Thiamin diphosphate <=> 2-Methyl-1-hydroxypropyl-ThPP + CO2 (R07599, EC 1.2.4.4). Catalysed by 2-oxoisovalerate dehydrogenase E1 component subunit alpha: pdhA; 2-oxoisovalerate dehydrogenase E1 component subunit beta: IAG43_16085, IAG43_16170.
2-Methyl-1-hydroxypropyl-ThPP + Enzyme N6-(lipoyl)lysine <=> [Dihydrolipoyllysine-residue (2-methylpropanoyl)transferase] S-(2-methylpropanoyl)dihydrolipoyllysine + Thiamin diphosphate (R07600, EC 1.2.4.4). Catalysed by 2-oxoisovalerate dehydrogenase E1 component subunit alpha: pdhA; 2-oxoisovalerate dehydrogenase E1 component subunit beta: IAG43_16085, IAG43_16170.
(S)-3-Methyl-2-oxopentanoic acid + Thiamin diphosphate => 2-Methyl-1-hydroxybutyl-ThPP. (S)-3-Methyl-2-oxopentanoic acid + Thiamin diphosphate <=> 2-Methyl-1-hydroxybutyl-ThPP + CO2 (R07603, EC 1.2.4.4). Catalysed by 2-oxoisovalerate dehydrogenase E1 component subunit alpha: pdhA; 2-oxoisovalerate dehydrogenase E1 component subunit beta: IAG43_16085, IAG43_16170.
Enzyme N6-(lipoyl)lysine + 2-Methyl-1-hydroxybutyl-ThPP => [Dihydrolipoyllysine-residue (2-methylpropanoyl)transferase] S-(2-methylbutanoyl)dihydrolipoyllysine + Thiamin diphosphate. 2-Methyl-1-hydroxybutyl-ThPP + Enzyme N6-(lipoyl)lysine <=> [Dihydrolipoyllysine-residue (2-methylpropanoyl)transferase] S-(2-methylbutanoyl)dihydrolipoyllysine + Thiamin diphosphate (R07604, EC 1.2.4.4). Catalysed by 2-oxoisovalerate dehydrogenase E1 component subunit alpha: pdhA; 2-oxoisovalerate dehydrogenase E1 component subunit beta: IAG43_16085, IAG43_16170.
[Dihydrolipoyllysine-residue (2-methylpropanoyl)transferase] S-(2-methylbutanoyl)dihydrolipoyllysine => (S)-2-Methylbutanoyl-CoA + Enzyme N6-(dihydrolipoyl)lysine. (S)-2-Methylbutanoyl-CoA + Enzyme N6-(dihydrolipoyl)lysine <=> CoA + [Dihydrolipoyllysine-residue (2-methylpropanoyl)transferase] S-(2-methylbutanoyl)dihydrolipoyllysine (R03174, EC 2.3.1.168). Catalysed by 2-oxoisovalerate dehydrogenase E2 component (dihydrolipoyl transacylase): IAG43_16090, IAG43_16175.
(S)-2-Methylbutanoyl-CoA => 2-Methylbut-2-enoyl-CoA. (S)-2-Methylbutanoyl-CoA + Acceptor <=> 2-Methylbut-2-enoyl-CoA + Reduced acceptor (R03172, EC 1.3.8.5, 1.3.8.7). Catalysed by acyl-CoA dehydrogenase: IAG43_11045, IAG43_24795, IAG43_32110, IAG43_05850, IAG43_25345; short-chain 2-methylacyl-CoA dehydrogenase: IAG43_11100.
2-Methylbut-2-enoyl-CoA => (2S,3S)-3-Hydroxy-2-methylbutanoyl-CoA. (2S,3S)-3-Hydroxy-2-methylbutanoyl-CoA <=> 2-Methylbut-2-enoyl-CoA + H2O (R04204, EC 4.2.1.17). Catalysed by enoyl-CoA hydratase: IAG43_13465, IAG43_02305; 3-hydroxyacyl-CoA dehydrogenase / enoyl-CoA hydratase / 3-hydroxybutyryl-CoA epimerase: IAG43_28225, IAG43_29180.
(2S,3S)-3-Hydroxy-2-methylbutanoyl-CoA <=> 2-Methylacetoacetyl-CoA. (2S,3S)-3-Hydroxy-2-methylbutanoyl-CoA + NAD+ <=> 2-Methylacetoacetyl-CoA + NADH + H+ (R04203, EC 1.1.1.35). Catalysed by 3-hydroxyacyl-CoA dehydrogenase / enoyl-CoA hydratase / 3-hydroxybutyryl-CoA epimerase: IAG43_28225, IAG43_29180.
2-Methylacetoacetyl-CoA => Propanoyl-CoA + Acetyl-CoA. Propanoyl-CoA + Acetyl-CoA <=> CoA + 2-Methylacetoacetyl-CoA (R00927, EC 2.3.1.16). Catalysed by acetyl-CoA acyltransferase: IAG43_25950.
Acetyl-CoA <=> Acetoacetyl-CoA. 2 Acetyl-CoA <=> CoA + Acetoacetyl-CoA (R00238, EC 2.3.1.16, 2.3.1.9). Catalysed by acetyl-CoA C-acetyltransferase: IAG43_12455, IAG43_18235, IAG43_22035, IAG43_28220, IAG43_29175; acetyl-CoA acyltransferase: IAG43_25950.
[Dihydrolipoyllysine-residue (2-methylpropanoyl)transferase] S-(2-methylpropanoyl)dihydrolipoyllysine => 2-Methylpropanoyl-CoA + Enzyme N6-(dihydrolipoyl)lysine. 2-Methylpropanoyl-CoA + Enzyme N6-(dihydrolipoyl)lysine <=> CoA + [Dihydrolipoyllysine-residue (2-methylpropanoyl)transferase] S-(2-methylpropanoyl)dihydrolipoyllysine (R02662, EC 2.3.1.168). Catalysed by 2-oxoisovalerate dehydrogenase E2 component (dihydrolipoyl transacylase): IAG43_16090, IAG43_16175.
2-Methylpropanoyl-CoA => 2-Methylprop-2-enoyl-CoA. 2-Methylpropanoyl-CoA + Acceptor <=> 2-Methylprop-2-enoyl-CoA + Reduced acceptor (R02661, EC 1.3.8.5, 1.3.8.7). Catalysed by acyl-CoA dehydrogenase: IAG43_11045, IAG43_24795, IAG43_32110, IAG43_05850, IAG43_25345; short-chain 2-methylacyl-CoA dehydrogenase: IAG43_11100.
2-Methylprop-2-enoyl-CoA => (S)-3-Hydroxyisobutyryl-CoA. 2-Methylprop-2-enoyl-CoA + H2O <=> (S)-3-Hydroxyisobutyryl-CoA (R04224, EC 4.2.1.17). Catalysed by enoyl-CoA hydratase: IAG43_13465, IAG43_02305; 3-hydroxyacyl-CoA dehydrogenase / enoyl-CoA hydratase / 3-hydroxybutyryl-CoA epimerase: IAG43_28225, IAG43_29180.
(S)-Methylmalonate semialdehyde => Methylmalonate. (S)-Methylmalonate semialdehyde + NAD+ + H2O <=> Methylmalonate + NADH + H+ (R03869, EC 1.2.1.3). Catalysed by aldehyde dehydrogenase (NAD+): IAG43_17465, IAG43_19815, IAG43_05995.
Methylmalonate => (R)-Methylmalonyl-CoA. Methylmalonate + CoA + ATP <=> (R)-Methylmalonyl-CoA + AMP + Diphosphate (R03383, EC 6.2.1.-). Catalysed by malonyl-CoA/methylmalonyl-CoA synthetase: IAG43_09635.
3-Methylcrotonyl-CoA <=> 3-Hydroxyisovaleryl-CoA. 3-Hydroxyisovaleryl-CoA <=> 3-Methylcrotonyl-CoA + H2O (R04137, EC 4.2.1.17). Catalysed by enoyl-CoA hydratase: IAG43_13465, IAG43_02305; 3-hydroxyacyl-CoA dehydrogenase / enoyl-CoA hydratase / 3-hydroxybutyryl-CoA epimerase: IAG43_28225, IAG43_29180.
Acetoacetate => Acetoacetyl-CoA. ATP + Acetoacetate + CoA <=> AMP + Diphosphate + Acetoacetyl-CoA (R01357, EC 6.2.1.16). Catalysed by acetoacetyl-CoA synthetase: IAG43_04340.
L-Valine <=> 3-Methyl-2-oxobutanoic acid. L-Valine + 2-Oxoglutarate <=> 3-Methyl-2-oxobutanoic acid + L-Glutamate (R01214, EC 2.6.1.42). Catalysed by branched-chain amino acid aminotransferase: IAG43_22785, IAG43_29455, IAG43_05065.
L-Valine <=> 3-Methyl-2-oxobutanoic acid. L-Valine + H2O + NAD+ <=> 3-Methyl-2-oxobutanoic acid + Ammonia + NADH + H+ (R01434, EC 1.4.1.23). Catalysed by valine dehydrogenase (NAD+): IAG43_14885.
2-Methyl-3-oxopropanoate => Propanoyl-CoA. 2-Methyl-3-oxopropanoate + CoA + NAD+ <=> Propanoyl-CoA + CO2 + NADH + H+ (R00922, EC 1.2.1.27). Catalysed by malonate-semialdehyde dehydrogenase (acetylating) / methylmalonate-semialdehyde dehydrogenase: IAG43_10725.
L-Isoleucine <=> (S)-3-Methyl-2-oxopentanoic acid. L-Isoleucine + 2-Oxoglutarate <=> (S)-3-Methyl-2-oxopentanoic acid + L-Glutamate (R02199, EC 2.6.1.42). Catalysed by branched-chain amino acid aminotransferase: IAG43_22785, IAG43_29455, IAG43_05065.
L-3-Aminoisobutanoate <=> (S)-Methylmalonate semialdehyde. L-3-Aminoisobutanoate + 2-Oxoglutarate <=> (S)-Methylmalonate semialdehyde + L-Glutamate (R04188, EC 2.6.1.22). Catalysed by 4-aminobutyrate aminotransferase / (S)-3-amino-2-methylpropionate transaminase / 5-aminovalerate transaminase: gabT (IAG43_23400).

## Other genes on the map
IAG43_28165: CoA transferase subunit
IAG43_28160: CoA transferase subunit

## Modules complete in this genome
Propanoyl-CoA metabolism, propanoyl-CoA => succinyl-CoA (M00741)
